Organism: Micromonospora inaquosa. Proteins placed by automatic annotation (unreviewed entries).

Other members. Genes: DLJ59_26885 (A0A3N9WCB2)

Pathway: protein glycosylation (protein modification) in Micromonospora inaquosa.
